One subsystem of 1802.11 (emmamglass/ProbioticsAndWomensHealth), a genome-scale metabolic model of Mycobacterium farcinogenes: 20 reactions and 56 genes.
The model file names no subsystems; reactions are grouped by the subsystem or pathway that their identifiers have in BiGG, VMH, KEGG or MetaCyc, so a group may be only a fragment of its pathway.
Gene identifiers with a prefix, such as cem:LH23_22180, appear to be sequence matches in KEGG and can belong to other species.

1. Indolepyruvate Decarboxylase, EC 4.1.1.43, 4.1.1.74
   Indolepyruvate + H+ <-> Indoleacetaldehyde + CO2  (cytosol)
   Genes: cem:LH23_22180

2. Indole-3-acetaldehyde:NAD+ oxidoreductase, EC 1.2.1.3
   H2O + NAD + Indoleacetaldehyde <-> Indoleacetate + NADH + 2 H+  (cytosol)
   Genes: mft:XA26_02710 or rhod:AOT96_30700 or bxe:Bxe_A0172 or mft:XA26_18070 or mft:XA26_07870 or mit:OCO_33880 or mft:XA26_28610 or sld:T261_0279 or bxe:Bxe_B1418 or myv:G155_01350 or myv:G155_20525 or myv:G155_10815 or myv:G155_12000 or myv:G155_05120 or mjd:JDM601_0095 or myv:G155_20475

3. 2-Amino-3-carboxymuconate semialdehyde carboxy-lyase, EC 4.1.1.45
   2-Amino-3-carboxymuconate semialdehyde + H+ -> 2-Aminomuconate semialdehyde + CO2  (cytosol)
   Genes: mcht:MCHIJ_22530 or nre:BES08_20325 or sld:T261_7860 or cee:CENDO_03475 or bpx:BUPH_00403 or star:G3545_24895 or myv:G155_18745

4. Tryptamine:Oxygen Oxidoreductase(Deaminating), EC 1.4.3.22, 1.4.3.4, 1.4.3.6
   Tryptamine + H2O + O2 -> NH3 + H2O2 + Indoleacetaldehyde  (cytosol)
   Genes: mft:XA26_20340 or mmal:CKJ54_00815 or mft:XA26_34530 or myv:G155_16840 or micc:AUP74_02000 or miz:BAB75_21190 or mthn:4412656_02369

5. Serotonin Oxidase, EC 1.4.3.4
   Serotonin + H2O + O2 -> 5-Hydroxyindoleacetaldehyde + NH3 + H2O2  (cytosol)
   Genes: mft:XA26_20340 or mmal:CKJ54_00815 or mft:XA26_34530 or myv:G155_16840 or micc:AUP74_02000 or miz:BAB75_21190 or mthn:4412656_02369

6. 5-Hydroxyindoleacetaldehyde:NAD+ oxidoreductase, EC 1.2.1.3
   H2O + NAD + 5-Hydroxyindoleacetaldehyde <-> 5-Hydroxyindoleacetate + NADH + 2 H+  (cytosol)
   Genes: mft:XA26_02710 or rhod:AOT96_30700 or bxe:Bxe_A0172 or mft:XA26_18070 or mft:XA26_07870 or mit:OCO_33880 or mft:XA26_28610 or sld:T261_0279 or bxe:Bxe_B1418 or myv:G155_01350 or myv:G155_20525 or myv:G155_10815 or myv:G155_12000 or myv:G155_05120 or mjd:JDM601_0095 or myv:G155_20475

7. 3-Hydroxykynurenamine:Oxygen Oxidoreductase(Deaminating)(Flavin-Containing), EC 1.4.3.4
   3-Hydroxykynurenamine + O2 -> Quinoline-4,8-diol + NH3 + H2O2  (cytosol)
   Genes: mft:XA26_20340 or mmal:CKJ54_00815 or mft:XA26_34530 or myv:G155_16840 or micc:AUP74_02000 or miz:BAB75_21190 or mthn:4412656_02369

8. 5-Hydroxykynurenamine:Oxygen Oxidoreductase(Deaminating)(Flavin-Containing), EC 1.4.3.4
   5-Hydroxykynurenamine + O2 -> Quinoline-4,6-diol + NH3 + H2O2  (cytosol)
   Genes: mft:XA26_20340 or mmal:CKJ54_00815 or mft:XA26_34530 or myv:G155_16840 or micc:AUP74_02000 or miz:BAB75_21190 or mthn:4412656_02369

9. Indole Acetamide Hydrolase, EC 3.5.1.4
   Indole-3-acetamide + H2O -> NH3 + Indoleacetate  (cytosol)
   Genes: vei:Veis_0353 or fbt:D770_25305 or myv:G155_02090 or lagg:B0E33_10030 or mft:XA26_15090 or amd:AMED_4225 or mft:XA26_24510 or myv:G155_19135 or myv:G155_16025

10. Aryl-formylamine amidohydrolase, EC 3.5.1.9
   5-Hydroxy-N-formylkynurenine + H2O <-> 5-Hydroxykynurenine + Formate + H+  (cytosol)
   Genes: boj:CBF45_12455 or kgy:EHF36_12685 or acry:AC20117_21255

11. Arylformamidase, EC 3.5.1.9
   N-Formylkynurenine + H2O <-> L-Kynurenine + Formate + H+  (cytosol)
   Genes: boj:CBF45_12455 or kgy:EHF36_12685 or acry:AC20117_21255

12. N-Formylanthranilate amidohydrolase, EC 3.5.1.9
   Formylanthranilate + H2O <-> Formate + H+ + Anthranilate  (cytosol)
   Genes: boj:CBF45_12455 or kgy:EHF36_12685 or acry:AC20117_21255

13. L-Kynurenine hydrolase, EC 3.7.1.3
   L-Kynurenine + H2O -> L-Alanine + H+ + Anthranilate  (cytosol)
   Genes: sxi:SXIM_28820

14. Indole-3-acetamide hydro-lyase, EC 4.2.1.84
   Indole-3-acetamide <-> 3-Indoleacetonitrile + H2O  (cytosol)
   Genes: brad:BF49_7012 or shy:SHJG_0832

15. 2-Oxoadipate Dehydrogenase Complex, EC 1.2.4.2, 1.8.1.4, 2.3.1.61
   NAD + CoA + 2-Oxoadipate <-> NADH + CO2 + Glutaryl-CoA  (cytosol)
   Genes: bsd:BLASA_3982

16. L-tryptophan:oxygen 2,3-oxidoreductase (decyclizing), EC 1.13.11.11, 1.13.11.52
   O2 + L-Tryptophan -> N-Formylkynurenine  (cytosol)
   Genes: salb:XNR_5880

17. Formylkynurenine hydrolase, EC 3.7.1.3
   H2O + N-Formylkynurenine -> L-Alanine + H+ + Formylanthranilate  (cytosol)
   Genes: sxi:SXIM_28820

18. 2-Aminomuconate Aminohydrolase, EC 3.5.99.5
   o-Aminomuconate + H2O -> NH3 + 4-Oxalocrotonate  (cytosol)
   Genes: ssx:SACTE_4112 or sufl:FIL70_14010

19. 3-Hydroxy-L-kynurenine hydrolase, EC 3.7.1.3
   3-Hydroxy-L-kynurenine + H2O -> L-Alanine + H+ + 3-Hydroxyanthranilate  (cytosol)
   Genes: sxi:SXIM_28820

20. Hydorogen-peroxide:hydrogen-peroxide oxidoreductase, EC 1.11.1.21, 1.11.1.6
   2 3-Hydroxyanthranilate + 4 O2 -> 2 O2- + Cinnavalininate + 2 H2O2 + 2 H+  (cytosol)
   Genes: myv:G155_28535 or mft:XA26_32250 or age:AA314_05114 or mft:XA26_28820 or mft:XA26_16330 or rsa:RSal33209_0845

Genes: cem:LH23_22180, mcht:MCHIJ_22530, nre:BES08_20325, sld:T261_7860, cee:CENDO_03475, bpx:BUPH_00403, star:G3545_24895, myv:G155_18745, mft:XA26_20340, mmal:CKJ54_00815, mft:XA26_34530, myv:G155_16840, micc:AUP74_02000, miz:BAB75_21190, mthn:4412656_02369, mft:XA26_02710, rhod:AOT96_30700, bxe:Bxe_A0172, mft:XA26_18070, mft:XA26_07870, mit:OCO_33880, mft:XA26_28610, sld:T261_0279, bxe:Bxe_B1418, myv:G155_01350, myv:G155_20525, myv:G155_10815, myv:G155_12000, myv:G155_05120, mjd:JDM601_0095, myv:G155_20475, vei:Veis_0353, fbt:D770_25305, myv:G155_02090, lagg:B0E33_10030, mft:XA26_15090, amd:AMED_4225, mft:XA26_24510, myv:G155_19135, myv:G155_16025, myv:G155_28535, mft:XA26_32250, age:AA314_05114, mft:XA26_28820, mft:XA26_16330, rsa:RSal33209_0845, boj:CBF45_12455, kgy:EHF36_12685, acry:AC20117_21255, brad:BF49_7012, shy:SHJG_0832, bsd:BLASA_3982, salb:XNR_5880, ssx:SACTE_4112, sufl:FIL70_14010, sxi:SXIM_28820

Subsystem: Tryptophan metabolism